Organism: Miscanthus sinensis
Source: MapMan bin assignment (PLAZA 5.0)

De novo (4):
Misin19G196700, Misin19G026200, Misin18G027700, Misin18G211000

Salvage (2):
Misin02G490600, Misin01G510700

MapMan bin: Carbohydrate metabolism > nucleotide sugar biosynthesis > GDP-L-fucose biosynthesis
Identifier: 3.13.2
Parent bin: Carbohydrate metabolism > nucleotide sugar biosynthesis
Child terms with annotated genes: Carbohydrate metabolism > nucleotide sugar biosynthesis > GDP-L-fucose biosynthesis > de novo biosynthesis (4); Carbohydrate metabolism > nucleotide sugar biosynthesis > GDP-L-fucose biosynthesis > salvage biosynthesis (2)
